tRNA modification in Aneurinibacillus soli CB4

Genome GCF_002355375.1 (Bacilli); 41 of 67 orthologous groups present.

- DusA, tRNA-dihydrouridine synthase (COG0042; EC 1.3.1.91): CB4_RS01335 (WP_096467580.1, 337 aa)
- MiaA, tRNA A37 N6-isopentenylltransferase MiaA (COG0324; EC 2.5.1.75): CB4_RS14215 (WP_096466431.1, 319 aa)
- MiaB, tRNA A37 methylthiotransferase MiaB (COG0621; EC 2.8.4.3): CB4_RS06705 (WP_096464312.1, 446 aa), CB4_RS14725 (WP_096466514.1, 507 aa), CB4_RS14820 (WP_231956030.1, 445 aa)
- TsaB, tRNA A37 threonylcarbamoyladenosine modification protein TsaB (COG1214): CB4_RS20495 (WP_096467528.1, 236 aa)
- TsaC, tRNA A37 threonylcarbamoyladenosine synthetase subunit TsaC/SUA5/YrdC (COG0009; EC 2.7.7.87): CB4_RS02875 (WP_096467601.1, 348 aa)
- TsaD, tRNA A37 threonylcarbamoyltransferase TsaD (COG0533; EC 2.3.1.234): CB4_RS07960 (WP_096464762.1, 324 aa), CB4_RS20475 (WP_231956286.1, 345 aa)
- TsaE, tRNA A37 threonylcarbamoyladenosine biosynthesis protein TsaE (COG0802): CB4_RS20500 (WP_096467827.1, 159 aa)
- TcdA, tRNA A37 threonylcarbamoyladenosine dehydratase (COG1179): CB4_RS06045 (WP_096464072.1, 255 aa)
- TrmB, tRNA G46 N7-methylase TrmB (COG0220; EC 2.1.1.33): CB4_RS18505 (WP_096467209.1, 224 aa)
- TrmD, tRNA G37 N-methylase TrmD (COG0336; EC 2.1.1.228): CB4_RS08685 (WP_096465028.1, 253 aa)
- MnmA, tRNA U34 2-thiouridine synthase MnmA/TrmU, contains the PP-loop ATPase domain (COG0482; EC 2.8.1.13): CB4_RS04170 (WP_096463718.1, 368 aa)
- MnmE, tRNA U34 5-carboxymethylaminomethyl modifying GTPase MnmE/TrmE (COG0486): CB4_RS01935 (WP_096467589.1, 457 aa)
- MnmG, tRNA U34 5-carboxymethylaminomethyl modifying enzyme MnmG/GidA (COG0445): CB4_RS01940 (WP_096463337.1, 627 aa)
- PcnB, tRNA nucleotidyltransferase/poly(A) polymerase (COG0617; EC 2.7.7.72): CB4_RS14980 (WP_096466560.1, 402 aa)
- QueA, S-adenosylmethionine:tRNA-ribosyltransferase-isomerase (queuine synthetase) (COG0809; EC 2.4.99.17): CB4_RS05955 (WP_096464044.1, 342 aa)
- QueC, 7-cyano-7-deazaguanine synthase (queuosine biosynthesis) (COG0603; EC 6.3.4.20): CB4_RS17775 (WP_096467078.1, 232 aa)
- QueD, 6-pyruvoyl-tetrahydropterin synthase (COG0720; EC 4.1.2.50): CB4_RS17785 (WP_096467080.1, 159 aa)
- QueE, 7-carboxy-7-deazaguanine synthase NrdG/QueE (COG0602; EC:4.3.99.3): CB4_RS17780 (WP_096467079.1, 241 aa)
- QueFC, NADPH-dependent 7-cyano-7-deazaguanine reductase QueF, C-terminal domain (COG0780; EC 1.7.1.13): CB4_RS17770 (WP_096467077.1, 142 aa)
- QueG, Epoxyqueuosine reductase QueG (queuosine biosynthesis) (COG1600; EC 1.17.99.6): CB4_RS18930 (WP_096467278.1, 379 aa)
- Gcd14, tRNA A58 N-methylase Trm61 (COG2519; EC 2.1.1.220): CB4_RS14750 (WP_231956029.1, 194 aa)
- SelU, tRNA 2-selenouridine synthase SelU, contains rhodanese domain (COG2603; EC 2.5.1.-): CB4_RS19865 (WP_096467433.1, 345 aa)
- SpoU, tRNA G18 (ribose-2'-O)-methylase SpoU (COG0566; EC 2.1.1.34): CB4_RS01195 (WP_096467578.1, 248 aa), CB4_RS05365 (WP_096463903.1, 257 aa)
- TadA, tRNA(Arg) A34 adenosine deaminase TadA (COG0590; EC 3.5.4.33): CB4_RS01700 (WP_220033141.1, 154 aa)
- RluF, tRNA(Tyr)-35 pseudouridylate synthase RluF (COG1187): CB4_RS15975 (WP_096466767.1, 239 aa), CB4_RS17750 (WP_096467074.1, 243 aa), CB4_RS19440 (WP_096467352.1, 228 aa)
- Tgt, Queuine/archaeosine tRNA-ribosyltransferase (COG0343; EC 2.4.2.29): CB4_RS05960 (WP_096464046.1, 376 aa)
- TilS, tRNA(Ile)-lysidine synthase TilS/MesJ or tRNA-C32 2-thiocytidine synthase TtcA (COG0037; EC 6.3.4.19;EC 2.8.1.-): CB4_RS01410 (WP_096463249.1, 468 aa), CB4_RS02340 (WP_096463412.1, 249 aa)
- TmcAL, tRNA(Met) C34-N4-acetylcytidine synthase TmcAL (COG1323; EC 6.3.4.-): CB4_RS08585 (WP_096464990.1, 405 aa)
- Trm4, tRNA-C34 or C48 C5-methylase Trm4/Trm9 (COG0144; EC:2.1.1.229;EC 2.1.1.-): CB4_RS08495 (WP_096464956.1, 466 aa)
- TrmA, tRNA/tmRNA/rRNA uracil-C5-methylase, TrmA/RlmC/RlmD family (COG2265; EC 2.1.1.35;EC 2.1.1.189;EC 2.1.1.190): CB4_RS19675 (WP_096467398.1, 468 aa), CB4_RS21355 (WP_231956090.1, 474 aa)
- TrmFO, Folate-dependent tRNA-U54 methylase TrmFO/GidA (COG1206; EC 2.1.1.74): CB4_RS09050 (WP_096465165.1, 435 aa)
- Dcm, tRNA-C38 C5-methylase DNMT2/TRDMT1 (COG0270; EC 2.1.1.204): CB4_RS11920 (WP_096466014.1, 392 aa)
- CmoM, tRNA-U34 5-carboxymethoxyuridine methylase CmoM (COG2227; EC:2.1.1.-): CB4_RS03150 (WP_096463544.1, 1067 aa), CB4_RS03215 (WP_096463556.1, 262 aa), CB4_RS12755 (WP_096466169.1, 202 aa), CB4_RS17795 (WP_231956064.1, 229 aa)
- TapT, tRNA-U47 aminocarboxypropyltransferase TapT (COG1187; EC:2.5.1.25): CB4_RS15975 (WP_096466767.1, 239 aa), CB4_RS17750 (WP_096467074.1, 243 aa), CB4_RS19440 (WP_096467352.1, 228 aa)
- TrmK, tRNA-A22 N1-methylase (COG2384; EC 2.1.1.217): CB4_RS07180 (WP_096464485.1, 242 aa)
- TrmL, tRNA(Leu) C34 or U34 (ribose-2'-O)-methylase TrmL, contains SPOUT domain (COG0219; EC 2.1.1.207): CB4_RS18915 (WP_096467276.1, 154 aa)
- TrmN6, tRNA1(Val) A37 N6-methylase TrmN6 (COG4123; EC 2.1.1.223): CB4_RS01565 (WP_096467584.1, 235 aa)
- TrmR, tRNA 5-hydroxyU34 O-methylase TrmR/YrrM (COG4122; EC 2.1.1.-): CB4_RS06125 (WP_096464101.1, 215 aa), CB4_RS15815 (WP_096466721.1, 194 aa)
- Trm14, tRNA-G6 N2-methylase Trm14 (COG0116; EC 2.1.1.256): CB4_RS10540 (WP_096465709.1, 380 aa)
- TruA, tRNA-U38,U39,U40 pseudouridine synthase TruA (COG0101; EC 5.4.99.12): CB4_RS00795 (WP_096463153.1, 257 aa)
- TruB, tRNA-U55 pseudouridine synthase TruB (COG0130; EC 5.4.99.25): CB4_RS09345 (WP_096465275.1, 314 aa)
Not found in this genome: MiaE (COG4445), Bud32 (COG3642), Pcc1 (COG2892), Trm11 (COG1041), MnmC (COG4121), CCA1 (COG1746), Cgi121 (COG1617), Pus10 (COG1258), SEN2 (COG1676), Tan1 (COG1818), Thg1 (COG4021), TiaS (COG1571), TmcA (COG1444), Trl1 (COG5324), Trm5 (COG2520), Trm7 (COG0293), TrmJ (COG0565), CmoB (COG0500), TrmO (COG1720), TrmY (COG1901), Trm1 (COG1867), Trm10 (COG2419), TruD (COG0585), Tyw1 (COG0731), Tyw3 (COG1590),  (COG2117)
